Cysteine and methionine metabolism - Bacteroidetes bacterium
KEGG pathway bbau00270
Organism: Bacteroidetes bacterium (Prokaryotes > Bacteria > Bacteroidota > unclassified Bacteroidetes)
Projected from a reference pathway through KEGG orthologs, so not all of it need apply to this organism.
Class: Metabolism > Amino acid metabolism

Methionine degradation (module M00035, complete in this genome):
(1) L-Methionine => S-Adenosyl-L-methionine. Orthophosphate + Diphosphate + S-Adenosyl-L-methionine <=> ATP + L-Methionine + H2O (R00177, EC 2.5.1.6). Catalysed by S-adenosylmethionine synthetase: AEM51_00645.
(2) S-Adenosyl-L-methionine => S-Adenosyl-L-homocysteine. S-Adenosyl-L-methionine + DNA cytosine <=> S-Adenosyl-L-homocysteine + 5-Methylcytosine in DNA (R04858, EC 2.1.1.37). Catalysed by DNA (cytosine-5)-methyltransferase 1: AEM51_11390, AEM51_11525, AEM51_04625, AEM51_11630, AEM51_00575.
(3) S-Adenosyl-L-homocysteine => L-Homocysteine. S-Adenosyl-L-homocysteine + H2O <=> Adenosine + L-Homocysteine (R00192, EC 3.13.2.1). Catalysed by adenosylhomocysteinase: AEM51_11030.
(4) L-Serine + L-Homocysteine => L-Cystathionine. L-Serine + L-Homocysteine <=> L-Cystathionine + H2O (R01290, EC 4.2.1.22). Catalysed by cystathionine beta-synthase: AEM51_05285.

Methionine biosynthesis, aspartate => homoserine => methionine (module M00017, partly present):
(1) L-Aspartate => 4-Phospho-L-aspartate. ATP + L-Aspartate <=> ADP + 4-Phospho-L-aspartate (R00480, EC 2.7.2.4). Catalysed by aspartate kinase: AEM51_03270.
(2) 4-Phospho-L-aspartate => L-Aspartate 4-semialdehyde. L-Aspartate 4-semialdehyde + Orthophosphate + NADP+ <=> 4-Phospho-L-aspartate + NADPH + H+ (R02291, EC 1.2.1.11). Catalysed by aspartate-semialdehyde dehydrogenase: AEM51_13180.
(3) L-Aspartate 4-semialdehyde <=> L-Homoserine. L-Homoserine + NAD+ <=> L-Aspartate 4-semialdehyde + NADH + H+ (R01773, EC 1.1.1.3). Catalysed by homoserine dehydrogenase: AEM51_05615. Alternatively: L-Homoserine + NADP+ <=> L-Aspartate 4-semialdehyde + NADPH + H+ (R01775, EC 1.1.1.3). Catalysed by homoserine dehydrogenase: AEM51_05615.
(4) L-Homoserine <=> O-Succinyl-L-homoserine. Succinyl-CoA + L-Homoserine <=> CoA + O-Succinyl-L-homoserine (R01777, EC 2.3.1.46). Catalysed by homoserine O-acetyltransferase/O-succinyltransferase: AEM51_05620.
(5) O-Succinyl-L-homoserine => L-Cystathionine. Reaction R03260. No gene is listed for this step.
(6) From the product of step 3: L-Homoserine => O-Phospho-L-homoserine. Reaction R01771. No gene is listed for this step.
(7) O-Phospho-L-homoserine => L-Cystathionine. Reaction R13363. No gene is listed for this step.
(8) L-Cystathionine => L-Homocysteine. Reaction R01286. No gene is listed for this step.
(9) L-Homocysteine => L-Methionine. 5-Methyltetrahydrofolate + L-Homocysteine <=> Tetrahydrofolate + L-Methionine (R00946, EC 2.1.1.13). Catalysed by 5-methyltetrahydrofolate--homocysteine methyltransferase: AEM51_01055.

Further reactions:
  L-Cystathionine <=> L-Cysteine. L-Cystathionine + H2O <=> L-Cysteine + Ammonia + 2-Oxobutanoate (R01001, EC 4.4.1.1). Catalysed by cystathionine gamma-lyase: AEM51_01195.
  Methanethiol => L-Methionine. O-Acetyl-L-homoserine + Methanethiol <=> L-Methionine + Acetate (R00651, EC 2.5.1.49). Catalysed by O-acetylhomoserine (thiol)-lyase: AEM51_05630.
  L-Homoserine => O-Acetyl-L-homoserine. Acetyl-CoA + L-Homoserine <=> CoA + O-Acetyl-L-homoserine (R01776, EC 2.3.1.31). Catalysed by homoserine O-acetyltransferase/O-succinyltransferase: AEM51_05620.
  O-Acetyl-L-homoserine => L-Homocysteine. O-Acetyl-L-homoserine + Hydrogen sulfide <=> L-Homocysteine + Acetate (R01287, EC 2.5.1.49). Catalysed by O-acetylhomoserine (thiol)-lyase: AEM51_05630.
  O-Acetyl-L-homoserine => L-Homocysteine. O-Acetyl-L-homoserine + Thiosulfate + Thioredoxin + H+ <=> L-Homocysteine + Sulfite + Thioredoxin disulfide + Acetate (R02026). Catalysed by O-acetylhomoserine (thiol)-lyase: AEM51_05630.
  2-Oxobutanoate <=> (S)-2-Aminobutanoate. (S)-2-Aminobutanoate + 2-Oxoglutarate <=> 2-Oxobutanoate + L-Glutamate (R10991, EC 2.6.1.42). Catalysed by branched-chain amino acid aminotransferase: AEM51_07450, AEM51_10320.
  L-Cysteine <=> Pyruvate. L-Cysteine + H2O <=> Hydrogen sulfide + Pyruvate + Ammonia (R00782, EC 4.4.1.1). Catalysed by cystathionine gamma-lyase: AEM51_01195.
  3-Sulfino-L-alanine => 3-Sulfinylpyruvate. 3-Sulfino-L-alanine + 2-Oxoglutarate <=> 3-Sulfinylpyruvate + L-Glutamate (R02619, EC 2.6.1.1). Catalysed by aspartate aminotransferase: AEM51_08750, AEM51_08500.
  L-Cysteine <=> Mercaptopyruvate. L-Cysteine + 2-Oxoglutarate <=> Mercaptopyruvate + Glutamate (R00896, EC 2.6.1.1). Catalysed by aspartate aminotransferase: AEM51_08750, AEM51_08500.
  L-Cysteate <=> 3-Sulfopyruvate. L-Cysteate + 2-Oxoglutarate <=> 3-Sulfopyruvate + L-Glutamate (R02433, EC 2.6.1.1). Catalysed by aspartate aminotransferase: AEM51_08750, AEM51_08500.
  L-Cystine => Thiocysteine. L-Cystine + H2O <=> Pyruvate + Ammonia + Thiocysteine (R02408, EC 4.4.1.1). Catalysed by cystathionine gamma-lyase: AEM51_01195.
  O-Phospho-L-serine <=> 3-Phosphonooxypyruvate. O-Phospho-L-serine + 2-Oxoglutarate <=> 3-Phosphonooxypyruvate + L-Glutamate (R04173, EC 2.6.1.52). Catalysed by phosphoserine aminotransferase: AEM51_03935.
  3-Phosphonooxypyruvate <=> 3-Phospho-D-glycerate. 3-Phospho-D-glycerate + NAD+ <=> 3-Phosphonooxypyruvate + NADH + H+ (R01513, EC 1.1.1.95). Catalysed by D-3-phosphoglycerate dehydrogenase / 2-oxoglutarate reductase: AEM51_09955, AEM51_03930.
  1-Aminocyclopropane-1-carboxylate => 2-Oxobutanoate. 1-Aminocyclopropane-1-carboxylate + H2O <=> 2-Oxobutanoate + Ammonia (R00997, EC 3.5.99.7). Catalysed by 1-aminocyclopropane-1-carboxylate deaminase: AEM51_13040.
  L-Methionine S-oxide => L-Methionine. L-Methionine + Thioredoxin disulfide + H2O <=> L-Methionine S-oxide + Thioredoxin (R02025, EC 1.8.4.14). Catalysed by L-methionine (R)-S-oxide reductase: AEM51_04815.
  (2R)-3-Sulfolactate <=> 3-Sulfopyruvate. (2R)-3-Sulfolactate + NAD+ <=> 3-Sulfopyruvate + NADH + H+ (R07136, EC 1.1.1.37). Catalysed by malate dehydrogenase: AEM51_02085.

Modules complete in this genome:
  Methionine degradation (M00035)
  Cysteine biosynthesis, homocysteine + serine => cysteine (M00338)
